Organism: Medioppia subpectinata. Proteins placed by automatic annotation (unreviewed entries).

Other members. Genes: OSB1V03_LOCUS1044 (A0A7R9PTW5), OSB1V03_LOCUS1196 (A0A7R9PTY4)

Pathway: phosphatidylcholine biosynthesis (phospholipid metabolism) in Medioppia subpectinata.
